Selenocysteinyl-tRNA(Sec) biosynthesis in Nocardiopsis mwathae

Class: Aminoacyl-tRNA biosynthesis. Proteins placed by automatic annotation (unreviewed entries).

Sub-pathway: L-seryl-tRNA(Sec) from L-serine and tRNA(Sec)
Step 1 of 1: serine--tRNA ligase (EC 6.1.1.11). Genes: serS (HNR23_004554, A0A7W9YM25), serS (HNR23_004350, A0A7X0D7F2)
  tRNA(Ser) + L-serine + ATP = L-seryl-tRNA(Ser) + AMP + diphosphate + H(+) [RHEA:12292]
  tRNA(Sec) + L-serine + ATP = L-seryl-tRNA(Sec) + AMP + diphosphate + H(+) [RHEA:42580]
